Fatty acid biosynthesis in Thioflavicoccus mobilis 8321

Class: Lipid metabolism. Proteins placed by automatic annotation (unreviewed entries).

Member: enoyl-[acyl-carrier-protein] reductase (NADH) (EC 1.3.1.9). Genes: Thimo_0437 (L0GTG4)
  a 2,3-saturated acyl-[ACP] + NAD(+) = a (2E)-enoyl-[ACP] + NADH + H(+) [RHEA:10240]
Member: beta-ketoacyl-[acyl-carrier-protein] synthase III (EC 2.3.1.180). Genes: fabH (Thimo_2382, L0GWI6)
  malonyl-[ACP] + acetyl-CoA + H(+) = 3-oxobutanoyl-[ACP] + CO2 + CoA [RHEA:12080]
Member: 3-hydroxyacyl-[acyl-carrier-protein] dehydratase (EC 4.2.1.59); trans-2-decenoyl-[acyl-carrier-protein] isomerase (EC 5.3.3.14). Genes: fabA (Thimo_1925, L0GZ84)
  a (3R)-hydroxyacyl-[ACP] = a (2E)-enoyl-[ACP] + H2O [RHEA:13097]
  (3R)-hydroxydecanoyl-[ACP] = (2E)-decenoyl-[ACP] + H2O [RHEA:41860]
  (2E)-decenoyl-[ACP] = (3Z)-decenoyl-[ACP] [RHEA:23568]
Member: 3-oxoacyl-[acyl-carrier-protein] reductase (EC 1.1.1.100). Genes: Thimo_2380 (L0GYS7)
  a (3R)-hydroxyacyl-[ACP] + NADP(+) = a 3-oxoacyl-[ACP] + NADPH + H(+) [RHEA:17397]
Member: beta-ketoacyl-[acyl-carrier-protein] synthase I (EC 2.3.1.41); beta-ketoacyl-[acyl-carrier-protein] synthase II (EC 2.3.1.179). Genes: Thimo_2378 (L0H0K1)
  a fatty acyl-[ACP] + malonyl-[ACP] + H(+) = a 3-oxoacyl-[ACP] + holo-[ACP] + CO2 [RHEA:22836]
  (9Z)-hexadecenoyl-[ACP] + malonyl-[ACP] + H(+) = 3-oxo-(11Z)-octadecenoyl-[ACP] + holo-[ACP] + CO2 [RHEA:55040]
Other members. Genes: Thimo_0182 (L0GUL9), Thimo_1436 (L0GW57), Thimo_1437 (L0GWM2), acpP (Thimo_2379, L0H0F4)
